Redox homeostasis > glutathione-based redox regulation > glutathione biosynthesis > gamma-glutamyl:cysteine ligase
Chara braunii, MapMan bin assignment (PLAZA 5.0)

Identifier: 10.3.1.1
Parent bin: Redox homeostasis > glutathione-based redox regulation > glutathione biosynthesis

Genes assigned to this bin (1):
- CBR_g17908
